Base excision repair - Candidatus Nitrosopumilus sediminis
KEGG pathway nir03410
Organism: Candidatus Nitrosopumilus sediminis (Prokaryotes > Archaea > Nitrososphaerota > Nitrosopumilus)
Projected from a reference pathway through KEGG orthologs, so not all of it need apply to this organism.
Class: Genetic Information Processing > Replication and repair

Base excision repair (BER) is the predominant DNA damage repair pathway for the processing of small base lesions, derived from oxidation and alkylation damages. BER is normally defined as DNA repair initiated by lesion-specific DNA glycosylases and completed by either of the two sub-pathways: short-patch BER where only one nucleotide is replaced and long-patch BER where 2-13 nucleotides are replaced. Each sub-pathway of BER relies on the formation of protein complexes that assemble at the site of the DNA lesion and facilitate repair in a coordinated fashion. This process of complex formation appears to provide an increase in specificity and efficiency to the BER pathway, thereby facilitating the maintenance of genome integrity by preventing the accumulation of highly toxic repair intermediates.

Genes:
- NSED_08465: HhH-GPD family protein [K03660; EC 3.2.2.-, 4.2.99.18]
- NSED_09885: DNA-(apurinic or apyrimidinic site) lyase [K10773; EC 3.2.2.-, 4.2.99.18]
- NSED_06195: DNA-3-methyladenine glycosylase [K03652; EC 3.2.2.21]
- NSED_09345: proliferating cell nuclear antigen PcnA [K04802]
- NSED_03640: flap endonuclease-1 [K04799; EC 3.1.-.-]
- NSED_06105: ATP-dependent DNA ligase I [K10747; EC 6.5.1.1, 6.5.1.6, 6.5.1.7]
- NSED_02985: DNA-3-methyladenine glycosylase I [K01246; EC 3.2.2.20]
- NSED_06190: phage SPO1 DNA polymerase-related protein [K21929; EC 3.2.2.27]
- NSED_01015: uracil-DNA glycosylase superfamily protein [K21929; EC 3.2.2.27]
- NSED_00015: apurinic endonuclease Apn1 [K01151; EC 3.1.21.2]
- NSED_08300: phosphoesterase DHHA1 [K07462; EC 3.1.-.-]
